Organism: Populus alba x Populus glandulosa

Receptors in cell-cell communication lists:
Pag.A09G001158.1.v3.1: listed by PlantPhoneDB; from orthologs
Pag.B09G001217.1.v3.1: listed by PlantPhoneDB; from orthologs

Ligand: Pag.B04G000437.1.v3.1